A KEGG organism pathway
Organism: Leptospira gorisiae (Prokaryotes > Bacteria > Spirochaetota > Leptospira)
Derived from the reference map by orthology, which does not show that the pathway is active here.
Only part of this genome's gene assignments is listed here.

## Reactions
- Pyruvate + Thiamin diphosphate => 2-(alpha-Hydroxyethyl)thiamine diphosphate. Pyruvate + Thiamin diphosphate <=> 2-(alpha-Hydroxyethyl)thiamine diphosphate + CO2 (R00014, EC 1.2.4.1). Catalysed by pyruvate dehydrogenase E1 component subunit alpha: pdhA (AB3N59_08365).
- 2-(alpha-Hydroxyethyl)thiamine diphosphate + Enzyme N6-(lipoyl)lysine <=> [Dihydrolipoyllysine-residue acetyltransferase] S-acetyldihydrolipoyllysine + Thiamin diphosphate (R03270, EC 1.2.4.1). Catalysed by pyruvate dehydrogenase E1 component subunit alpha: pdhA.
- Enzyme N6-(dihydrolipoyl)lysine <=> Enzyme N6-(lipoyl)lysine. Enzyme N6-(dihydrolipoyl)lysine + NAD+ <=> Enzyme N6-(lipoyl)lysine + NADH + H+ (R07618, EC 1.8.1.4). Catalysed by dihydrolipoyl dehydrogenase: lpdA (AB3N59_11625), lpdA (AB3N59_13115).
- (S)-Malate <=> Pyruvate + CO2. (S)-Malate + NADP+ <=> Pyruvate + CO2 + NADPH + H+ (R00216, EC 1.1.1.40). Catalysed by malate dehydrogenase (oxaloacetate-decarboxylating)(NADP+): AB3N59_00785.
- Phosphoenolpyruvate => Pyruvate. ATP + Pyruvate <=> ADP + Phosphoenolpyruvate (R00200, EC 2.7.1.40). Catalysed by pyruvate kinase: pyk (AB3N59_12895), pyk (AB3N59_18240).
- Acetate <=> Acetyl adenylate. ATP + Acetate <=> Diphosphate + Acetyl adenylate (R00316, EC 6.2.1.1). Catalysed by acetyl-CoA synthetase: acs (AB3N59_17765).
- Acetyl adenylate <=> Acetyl-CoA. Acetyl adenylate + CoA <=> AMP + Acetyl-CoA (R00236, EC 6.2.1.1). Catalysed by acetyl-CoA synthetase: acs.
- Oxaloacetate <=> Phosphoenolpyruvate. ATP + Oxaloacetate <=> ADP + Phosphoenolpyruvate + CO2 (R00341, EC 4.1.1.49). Catalysed by phosphoenolpyruvate carboxykinase (ATP): pckA (AB3N59_17130).
- Phosphoenolpyruvate => Pyruvate. Nucleoside triphosphate + Pyruvate <=> NDP + Phosphoenolpyruvate (R02320, EC 2.7.1.40). Catalysed by pyruvate kinase: pyk.
- (S)-Malate <=> Fumarate. (S)-Malate <=> Fumarate + H2O (R01082, EC 4.2.1.2). Catalysed by fumarate hydratase, class II: fumC (AB3N59_00795).
- Ethanol <=> Acetaldehyde. Ethanol + NAD+ <=> Acetaldehyde + NADH + H+ (R00754, EC 1.1.1.1). Catalysed by alcohol dehydrogenase, propanol-preferring: AB3N59_14540.

The pathway described above: Pyruvate metabolism - Leptospira gorisiae
KEGG pathway lgor00620
Class: Metabolism > Carbohydrate metabolism
